EMBL GEMs Elioraea tepidiphila DSM 17972, a genome-scale metabolic model of Elioraea tepidiphila DSM 17972: subsystems with one or two reactions
The model file names no subsystems; reactions are grouped by the subsystem or pathway that their identifiers have in BiGG, VMH, KEGG or MetaCyc, so a group may be only a fragment of its pathway.

1. 3-oxoadipyl-CoA thiolase, EC 2.3.1.174
   CoA + 3-Oxoadipyl-CoA -> Acetyl-CoA + Succinyl-CoA  (cytosol)
   Genes: WP_019014682.1
Subsystem: Benzoate degradation

1. 4-Aminobutyraldehyde:NAD+ oxidoreductase, EC 1.2.1.3
   4-Aminobutanal + H2O + NADP+ -> 4-Aminobutanoate + 2 H+ + NADPH  (cytosol)
   Genes: WP_019013682.1
Subsystem: Urea cycle and metabolism of amino groups

1. Phosphoacetylglucosamine mutase, EC 5.4.2.3
   N-Acetyl-D-glucosamine 6-phosphate <-> N-Acetyl-D-glucosamine 1-phosphate  (cytosol)
Subsystem: Aminosugars metabolism

1. Acetyl-CoA synthase (propionate), EC 6.2.1.17
   ATP + CoA + Propionate (n-C3:0) -> AMP + Propanoyl-CoA + Diphosphate  (cytosol)
   Genes: WP_019013019.1 or WP_019013861.1 or WP_019014131.1
2. (S)-Methylmalonate semialdehyde:NAD+ oxidoreductase (CoA-propanoylating), EC 1.2.1.27
   CoA + NAD+ + (S)-Methylmalonate semialdehyde -> CO2 + NADH + Propanoyl-CoA  (cytosol)
Subsystem: Propanoate metabolism

1. Acylphosphatase (2), EC 3.6.1.7
   Acetyl phosphate + H2O -> Acetate + H+ + Phosphate  (cytosol)
   Genes: WP_019013196.1
Subsystem: Pyruvate Met

1. Adenylate kinase (Inorganic triphosphate), EC 2.7.4.3
   AMP + Inorganic triphosphate <-> ADP + Diphosphate  (cytosol)
   Genes: WP_019014655.1
2. CTP synthase  NH3, EC 6.3.4.2
   ATP + Ammonium + UTP -> ADP + CTP + 2 H+ + Phosphate  (cytosol)
   Genes: WP_019013063.1
Subsystem: Nucleotide Metabolism

1. Adenylate kinase (d form)
   DAMP + DATP <-> 2 DADP  (cytosol)
   Genes: WP_019014655.1
Subsystem: Nucleotides

1. Acetamide transport, extracellular
   Acetamide [extracellular space] <-> Acetamide [cytosol]
Subsystem: Transport of unknown mechanism

1. 4 amino 5 hydroxymethyl 2 methylpyrimidine synthetase
   5-amino-1-(5-phospho-D-ribosyl)imidazole + H2O -> 4-Amino-5-hydroxymethyl-2-methylpyrimidine + Glycolaldehyde + 0.5 O2 + Phosphate  (cytosol)
Subsystem: Coenzymes and prosthetic groups

1. Phosphoribosylaminoimidazole carboxylase  ATP dependent
   5-amino-1-(5-phospho-D-ribosyl)imidazole + ATP + CO2 + H2O -> 5-amino-1-(5-phospho-D-ribosyl)imidazole-4-carboxylate + ADP + 2 H+ + Phosphate  (cytosol)
   Genes: WP_019013295.1 and WP_019013296.1
Subsystem: Purine metabolism (De novo)

1. Phosphoribosylaminoimidazole carboxylase, EC 4.1.1.21
   5-amino-1-(5-phospho-D-ribosyl)imidazole + CO2 <-> 5-amino-1-(5-phospho-D-ribosyl)imidazole-4-carboxylate + H+  (cytosol)
   Genes: WP_019013295.1 and WP_019013296.1
Subsystem: IMP Biosynthesis

1. Pyruvate dehydrogenase (dihydrolipoamide dehydrogenase) reversible, EC 1.8.1.4
   NAD+ + Dihydrolipoamide -> H+ + NADH + Lipoamide  (cytosol)
   Genes: WP_019013156.1 or WP_019016484.1
2. Oxoglutarate dehydrogenase (lipoamide), EC 1.2.4.2
   2-Oxoglutarate + H+ + Lipoamide <-> CO2 + S Succinyldihydrolipoamide  (cytosol)
   Genes: WP_019015012.1
Subsystem: TCA cycle

1. D-alanine transaminase, EC 2.6.1.21
   2-Oxoglutarate + D-Alanine <-> D-Glutamate + Pyruvate  (cytosol)
   Genes: WP_019014282.1
Subsystem: Stickland Reaction

1. Alcohol dehydrogenase  glycerol  NADP, EC 1.1.1.72
   D-Glyceraldehyde + H+ + NADPH -> Glycerol + NADP+  (cytosol)
   Genes: WP_019016152.1
2. D-Glyceraldehyde dehydrogenase, EC 1.2.1.3
   D-Glyceraldehyde + H2O + NAD+ -> (R)-Glycerate + 2 H+ + NADH  (cytosol)
   Genes: WP_019013682.1 or WP_019014117.1
Subsystem: Glycerolipid metabolism

1. Peroxidase (multiple substrates), EC 1.11.1.7
   Hydrogen peroxide + Methanol -> Formaldehyde + 2 H2O  (cytosol)
   Genes: WP_019013550.1
2. Aldehyde dehydrogenase  formaldehyde  NAD, EC 1.2.1.46
   Formaldehyde + H2O + NAD+ -> Formate + 2 H+ + NADH  (cytosol)
   Genes: WP_019014117.1
Subsystem: Redox Metabolism

1. FMNH2 dependent monooxygenase
   Reduced FMN + O2 + Taurine -> Aminoacetaldehyde + FMN + H+ + H2O + Sulfite  (cytosol)
   Genes: WP_019014427.1
2. Aminoacetaldehyde oxidation
   Aminoacetaldehyde + H2O + NAD+ -> Glycine + 2 H+ + NADH  (cytosol)
   Genes: WP_019013682.1
Subsystem: Sulfur metabolism

1. Betaine-aldehyde dehydrogenase, EC 1.2.1.8
   Betaine aldehyde + H2O + NAD+ -> Glycine betaine + 2 H+ + NADH  (cytosol)
   Genes: WP_019013682.1 or WP_019014117.1
2. Glycine-cleavage complex, EC 1.4.4.2
   Glycine + H+ + Lipoylprotein -> CO2 + S Aminomethyldihydrolipoylprotein  (cytosol)
   Genes: WP_019013509.1
Subsystem: Glycine, serine and threonine metabolism

1. Betaine-aldehyde dehydrogenase, EC 1.2.1.8
   Betaine aldehyde + H2O + NADP+ -> Glycine betaine + 2 H+ + NADPH  (cytosol)
   Genes: WP_019013682.1
2. CHOLINE-SULFATASE-RXN, EC 3.1.6.6
   H2O + Choline sulfate -> Choline + H+ + Sulfate  (cytosol)
   Genes: WP_019016252.1
Subsystem: Alternate Carbon and Nitrogen source, Amines and Polyamines Metabolism

1. Beta-glucoside kinase
   ATP + H2O + Cellobiose -> ADP + D-Glucose 6-phosphate + D-Glucose + H+  (cytosol)
Subsystem: Starch and sucrose metabolism

1. R R  butanediol dehydrogenase, EC 1.1.1.4
   NAD+ + R R 2 3 Butanediol <-> H+ + NADH + R Acetoin  (cytosol)
   Genes: WP_019015410.1
2. HCO3 equilibration reaction, EC 4.2.1.1
   CO2 + H2O <-> H+ + Bicarbonate  (cytosol)
   Genes: WP_019013547.1 (can also be spontaneous)
Subsystem: Butanoate metabolism

1. Choline dehydrogenase  FAD dependent, EC 1.1.99.1
   Choline + FAD -> Betaine aldehyde + FADH2  (cytosol)
   Genes: WP_019014069.1
Subsystem: Other function

1. DCTP deaminase, EC 3.5.4.13
   CTP + H+ + H2O -> Ammonium + UTP  (cytosol)
   Genes: WP_019015395.1
2. Thymidylate synthase (FAD dependent), EC 2.1.1.148
   DUMP + H+ + 5,10-Methylenetetrahydrofolate + NADPH -> DTMP + NADP+ + 5,6,7,8-Tetrahydrofolate  (cytosol)
   Genes: WP_019014952.1
Subsystem: Pyrimidine metabolism

1. 2-dehydro-3-deoxy-D-gluconate transport via proton symport, reversible
   2-Dehydro-3-deoxy-D-gluconate [extracellular space] + H+ [extracellular space] <-> 2-Dehydro-3-deoxy-D-gluconate [cytosol] + H+ [cytosol]
Subsystem: Secondary transporters

1. GTP cyclohydrolase II
   GTP + 3 H2O -> Formate + 2 H+ + Diphosphate + 2 5 Diamino 6 hydroxy 4 5 phosphoribosylamino pyrimidine  (cytosol)
   Genes: WP_019016217.1 or WP_084596661.1
2. Diaminohydroxyphosphoribosylaminopyrimidine deaminase
   H+ + H2O + 2 5 Diamino 6 hydroxy 4 5 phosphoribosylamino pyrimidine -> 5-Amino-6-(5'-phosphoribosylamino)uracil + Ammonium  (cytosol)
   Genes: WP_019016215.1
Subsystem: Riboflavin metabolism

1. Formate dehydrogenase, EC 1.2.1.2
   Formate + NAD+ -> CO2 + NADH  (cytosol)
   Genes: WP_019014046.1 and WP_019015147.1
Subsystem: Methane metabolism

1. FMN reductase  NADPH dependent
   FMN + H+ + NADPH -> NADP+ + Flavin mononucleotide reduced  (cytosol)
   Genes: WP_019016557.1
Subsystem: Membrane bioenergetics

1. Glycine cleavage complex, EC 2.1.2.10
   5,6,7,8-Tetrahydrofolate + S Aminomethyldihydrolipoylprotein -> 5,10-Methylenetetrahydrofolate + Ammonium + Dihydrolipolprotein  (cytosol)
Subsystem: One carbon pool by folate

1. GGLUCT2
   5 L Glutamyl L alanine -> L-Alanine + 5-Oxoproline  (cytosol)
Subsystem: Membrane Metabolism

1. Glyoxalase I; Ni-dependent, EC 4.4.1.5
   (R)-S-Lactoylglutathione <-> Reduced glutathione + Methylglyoxal  (cytosol)
   Genes: WP_019014308.1
Subsystem: Calvin cycle/Pentose phosphate pathway

1. Glutathione peridoxase, EC 1.11.1.9
   2 Reduced glutathione + Hydrogen peroxide -> Oxidized glutathione + 2 H2O  (cytosol)
   Genes: WP_019013327.1
2. 5-Oxoproline amidohydrolase (ATP-hydrolysing) (ir), EC 3.5.2.9
   ATP + 2 H2O + 5-Oxoproline -> ADP + L-Glutamate + H+ + Phosphate  (cytosol)
   Genes: WP_019013335.1 or WP_019014940.1
Subsystem: Glutathione metabolism

1. 2-hydroxyhepta-2,4-diene-1,7-dioate isomerase
   2-Hydroxyhepta-2-4-dienedioate <-> 2-Oxohept-3-ene-1,7-dioate  (cytosol)
   Genes: WP_019015010.1 or WP_019015477.1
2. 2-oxo-hept-3-ene-1,7-dioate hydratase, EC 4.2.1.-
   H2O + 2-Oxohept-3-ene-1,7-dioate -> 2,4-Dihydroxyhept-2-enedioate  (cytosol)
Subsystem: Tyrosine metabolism

1. Hydroxymethylglutaryl-CoA lyase, EC 4.1.3.4
   Hydroxymethylglutaryl CoA -> Acetoacetate + Acetyl-CoA  (cytosol)
   Genes: WP_019014407.1
Subsystem: Terpenoid backbone biosynthesis

1. Isocitrate dehydrogenase (NAD), EC 1.1.1.41
   Isocitrate + NAD+ <-> 2-Oxoglutarate + CO2 + NADH  (cytosol)
   Genes: WP_019016453.1
Subsystem: Citrate cycle (TCA cycle)

1. Potassium transport out via proton antiport
   Potassium [cytosol] + H+ [extracellular space] -> H+ [cytosol] + Potassium [extracellular space]
   Genes: WP_019013999.1 or WP_019014000.1 or WP_019014002.1 or WP_019014003.1 or WP_019014004.1 or WP_084596429.1
2. Nitrite transport, extracellular
   Nitrite [cytosol] -> Nitrite [extracellular space]
   Genes: WP_084596410.1
Subsystem: Channel-type facilitator

1. 2C-methyl-D-erythritol 2,4 cyclodiphosphate dehydratase
   2-C-methyl-D-erythritol 2,4-cyclodiphosphate + H+ -> 1-hydroxy-2-methyl-2-(E)-butenyl 4-diphosphate + H2O  (cytosol)
   Genes: WP_019015293.1
Subsystem: Polyprenyl Metabolism

1. Myo Inositol 1 phosphate synthase, EC 5.5.1.4
   D-Glucose 6-phosphate -> 1D-myo-Inositol 1-phosphate  (cytosol)
   Genes: WP_019016188.1
Subsystem: Inositol phosphate metabolism

1. Methylmalonate-semialdehyde dehydrogenase (propanol), EC 1.2.1.87
   CoA + NAD+ + Propanal <-> H+ + NADH + Propanoyl-CoA  (cytosol)
Subsystem: 1 2 Propanediol Catabolism

1. NADH dehydrogenase
   3 H+ [cytosol] + NADH [cytosol] + Ubiquinone [cytosol] -> NAD+ [cytosol] + 2 H+ [extracellular space] + Ubiquinol [cytosol]
   Genes: WP_019016628.1
Subsystem: Energy Metabolism

1. NAPRTase, EC 2.4.2.11
   H+ + Nicotinate + 5-Phospho-alpha-D-ribose 1-diphosphate -> Nicotinate D-ribonucleotide + Diphosphate  (cytosol)
   Genes: WP_019013033.1
Subsystem: Nicotinate and nicotinamide metabolism

1. Ammomnium proton dissociation
   H+ + Ammonia <-> Ammonium  (cytosol)
   Genes: none (spontaneous)
Subsystem: Other

1. Nucleoside-triphosphatase (ATP), EC 3.6.4.9
   ATP + H2O -> ADP + H+ + Phosphate  (cytosol)
   Genes: WP_019012585.1 or WP_019013744.1
2. ATP maintenance requirement, EC 3.6.1.15, 3.6.1.3, 3.6.1.5
   ATP + H2O -> ADP + H+ + Phosphate  (cytosol)
   Genes: none (spontaneous)
Subsystem: Biomass and maintenance functions

1. Pyruvate dehydrogenase (lipoamide), EC 1.2.4.1
   H+ + Pyruvate + Lipoamide -> CO2 + S-Acetyldihydrolipoamide  (cytosol)
   Genes: WP_019012913.1 or WP_019015195.1
2. Pyruvate dehydrogenase (dihydrolipoamide) reversible, EC 2.3.1.12
   CoA + S-Acetyldihydrolipoamide <-> Acetyl-CoA + Dihydrolipoamide  (cytosol)
   Genes: WP_019014935.1
Subsystem: Gluconeogenesis

1. Polyphosphate kinase
   ATP + Diphosphate -> ADP + Inorganic triphosphate  (cytosol)
   Genes: WP_019013651.1 or WP_019015624.1
2. Polyphosphate kinase
   ATP + Phosphate -> ADP + Diphosphate  (cytosol)
   Genes: WP_019013651.1
Subsystem: Respiration

1. Pyridoxine oxidase, EC 1.4.3.5
   O2 + Pyridoxine -> Hydrogen peroxide + Pyridoxal  (cytosol)
   Genes: WP_019015332.1
Subsystem: Vitamin B6 metabolism

1. Raffinose hydrolase, EC 3.2.1.26
   H2O + Raffinose -> D-Fructose + Melibiose  (periplasm)
Subsystem: Alternate Carbon source

1. Ribitol transport in via proton symporter
   H+ [extracellular space] + Ribitol [extracellular space] -> H+ [cytosol] + Ribitol [cytosol]
2. Ribitol dehydrogenase, EC 1.1.1.56
   NAD+ + Ribitol <-> H+ + NADH + D-Ribulose  (cytosol)
   Genes: WP_019015355.1
Subsystem: Pentose and glucuronate interconversions

1. Serine-pyruvate aminotransferase, EC 2.6.1.51
   Pyruvate + L-Serine <-> L-Alanine + Hydroxypyruvate  (cytosol)
   Genes: WP_019015661.1
Subsystem: Alanine, aspartate and glutamate metabolism

1. Succinyl-coA reductase (NADPH), EC 1.2.1.76
   H+ + NADPH + Succinyl-CoA <-> CoA + NADP+ + Succinic semialdehyde  (cytosol)
   Genes: WP_019015210.1
Subsystem: Oxidoreduction of electron transfer metabolites

1. Succinate transport via ABC system
   ATP [cytosol] + H2O [cytosol] + Succinate [extracellular space] -> ADP [cytosol] + H+ [cytosol] + Phosphate [cytosol] + Succinate [cytosol]
   Genes: WP_019013433.1
Subsystem: SUCC transport

1. Succinate dehydrogenase (periplasm)
   Succinate [cytosol] + Plastoquinone [periplasm] -> Fumarate [cytosol] + Plastoquinol [periplasm]
   Genes: WP_019014225.1 and WP_019014452.1
Subsystem: Photosynthesis

1. Hydrogen peroxide reductase (thioredoxin), EC 1.11.1.16
   Hydrogen peroxide + Reduced thioredoxin -> 2 H2O + Oxidized thioredoxin  (cytosol)
   Genes: (WP_019014707.1 and WP_019016383.1) or (WP_019015275.1 and WP_019016383.1)
Subsystem: Cofactor and Prosthetic Group Metabolism

1. L-threonine transport via ABC system
   ATP [cytosol] + H2O [cytosol] + L-Threonine [extracellular space] -> ADP [cytosol] + H+ [cytosol] + Phosphate [cytosol] + L-Threonine [cytosol]
   Genes: WP_019014091.1 and WP_019014482.1 and WP_019015189.1 and WP_019015312.1 and WP_035575327.1
Subsystem: ATP-driven transport

1. Thiaminase, EC 3.5.99.2
   H2O + Thiamin -> 4-Amino-5-hydroxymethyl-2-methylpyrimidine + 4-Methyl-5-(2-hydroxyethyl)-thiazole + H+  (cytosol)
   Genes: WP_019016395.1
Subsystem: Thiamine metabolism

1. Tryptophan transaminase, EC 2.6.1.27
   2-Oxoglutarate + L-Tryptophan <-> L-Glutamate + Indolepyruvate  (cytosol)
   Genes: WP_019013751.1 or WP_019013768.1
Subsystem: Tryptophan metabolism

1. Urea transport via ABC system (periplasm)
   ATP [cytosol] + H2O [cytosol] + Urea [periplasm] -> ADP [cytosol] + H+ [cytosol] + Phosphate [cytosol] + Urea [cytosol]
   Genes: WP_019014041.1 and WP_019014089.1 and WP_019014844.1 and WP_019015187.1 and WP_019015418.1
Subsystem: Transport, ABC system